Organism: Microbulbifer agarilyticus. Proteins placed by automatic annotation (unreviewed entries).

Sub-pathway: L-leucine from 3-methyl-2-oxobutanoate
Step 1 of 4: 2-isopropylmalate synthase (EC 2.3.3.13). Genes: leuA (Mag101_14335, A0A1Q2M8S5)
  3-methyl-2-oxobutanoate + acetyl-CoA + H2O = (2S)-2-isopropylmalate + CoA + H(+) [RHEA:21524]
Step 2 of 4: 3-isopropylmalate dehydratase (EC 4.2.1.33). Genes: Mag101_09970 (A0A1Q2M5C7), leuD (Mag101_09965, A0A1Q2M5D3), leuD (Mag101_11650, A0A1Q2M6E1), leuC (Mag101_11655, A0A1Q2M6G7)
  (2R,3S)-3-isopropylmalate = (2S)-2-isopropylmalate [RHEA:32287]
Step 3 of 4: 3-isopropylmalate dehydrogenase (EC 1.1.1.85). Genes: leuB (Mag101_11645, A0A1Q2M6Q5)
  (2R,3S)-3-isopropylmalate + NAD(+) = 4-methyl-2-oxopentanoate + CO2 + NADH [RHEA:32271]
Step 4 of 4: branched-chain-amino-acid transaminase (EC 2.6.1.42). Genes: ilvE (Mag101_02560, A0A1Q2M1T1)
  L-leucine + 2-oxoglutarate = 4-methyl-2-oxopentanoate + L-glutamate [RHEA:18321]
  L-isoleucine + 2-oxoglutarate = (S)-3-methyl-2-oxopentanoate + L-glutamate [RHEA:24801]
  L-valine + 2-oxoglutarate = 3-methyl-2-oxobutanoate + L-glutamate [RHEA:24813]
Step 4 of 4: branched-chain-amino-acid transaminase (EC 2.6.1.42). Genes: Mag101_14140 (A0A1Q2M7G5)
  L-valine + 2-oxoglutarate = 3-methyl-2-oxobutanoate + L-glutamate [RHEA:24813]
  L-leucine + 2-oxoglutarate = 4-methyl-2-oxopentanoate + L-glutamate [RHEA:18321]
  L-isoleucine + 2-oxoglutarate = (S)-3-methyl-2-oxopentanoate + L-glutamate [RHEA:24801]

Pathway: L-leucine biosynthesis (amino-acid biosynthesis) in Microbulbifer agarilyticus.
